Organism: Zea mays CML69
Source: MaizeGDB_E2P2_CML69 E2P2 pathway table (computationally predicted pathway/genome database)

Reaction steps:
1. UDP-N-acetyl-α-D-glucosamine + a (3R)-3-hydroxytetradecanoyl-[acp] => UDP-3-O-[(3R)-3-hydroxymyristoyl]-N-acetyl-α-D-glucosamine + a soluble [acyl-carrier protein] (EC 2.3.1.129)
   enzyme: acyl-[acyl-carrier-protein]--UDP-N-acetylglucosamine O-acyltransferase, encoded by Zm00020ab366740
2. UDP-3-O-[(3R)-3-hydroxymyristoyl]-N-acetyl-α-D-glucosamine + H2O => UDP-3-O-[(3R)-3-hydroxymyristoyl]-α-D-glucosamine + acetate (EC 3.5.1.108)
   enzyme: UDP-3-O-acyl-N-acetylglucosamine deacetylase, encoded by Zm00020ab009720
3. a (3R)-3-hydroxytetradecanoyl-[acp] + UDP-3-O-[(3R)-3-hydroxymyristoyl]-α-D-glucosamine => UDP-2-N,3-O-bis[(3R)-3-hydroxytetradecanoyl]-α-D-glucosamine + a soluble [acyl-carrier protein] + H+ (EC 2.3.1.191)
   enzyme: UDP-3-O-(3-hydroxymyristoyl)glucosamine N-acyltransferase, encoded by Zm00020ab311010
4. H2O + UDP-2-N,3-O-bis[(3R)-3-hydroxytetradecanoyl]-α-D-glucosamine => 2 H+ + lipid X (E. coli) + UMP (EC 3.6.1.54)
   no enzyme is linked to this step in the database
5. lipid X (E. coli) + UDP-2-N,3-O-bis[(3R)-3-hydroxytetradecanoyl]-α-D-glucosamine => lipid A disaccharide (E. coli) + UDP + H+ (EC 2.4.1.182)
   enzyme: lipid-A-disaccharide synthase, encoded by Zm00020ab154940
6. lipid A disaccharide (E. coli) + ATP => lipid IVA (E. coli) + ADP + H+ (EC 2.7.1.130)
   enzyme: tetraacyldisaccharide 4'-kinase, encoded by Zm00020ab031140

Genes (5): Zm00020ab366740, Zm00020ab009720, Zm00020ab311010, Zm00020ab154940, Zm00020ab031140

This is the pathway lipid IVA biosynthesis

Identifier: NAGLIPASYN-PWY
Synonyms: lipid-A-precursor biosynthesis (E. coli)
Pathway class: Lipid IVA Biosynthesis
Linked pathways: UDP-N-acetyl-α-D-glucosamine -> UDP-N-acetyl-D-glucosamine biosynthesis I; lipid IVA (E. coli) -> Kdo transfer to lipid IVA I; a (3R)-3-hydroxytetradecanoyl-[acp] -> palmitate biosynthesis II (bacteria and plants)
Evidence in the reference record: experimental

Summary (from the reference record of this pathway):
Lipid A is a major cell envelop component of Gram-negative bacteria. There is no evidence of existence of lipid A in plants. However many gene homologous of the pathway have been identified from the Arabidopsis genome. It suggests that plants may use a similar pathway in synthesizing structural-similar compounds.
